Pathway: Cell cycle - Caulobacter - Azospirillum doebereinerae
KEGG pathway adj04112
Organism: Azospirillum doebereinerae (Prokaryotes > Bacteria > Alphaproteobacteria > Azospirillum)
Projected from a reference pathway through KEGG orthologs, so not all of it need apply to this organism.
Class: Cellular Processes > Cell growth and death

Cell cycle progression of Caulobacter crescentus is implemented by an elaborate transcriptional regulatory network. During the life cycle, Caulobacter divides asymmetrically producing two distinct cell types with specialized development programs. The sessile stalked cell immediately initiates a new round of division cycle, whereas the motile swarmer cell remains in the G1 phase for a defined interval before differentiating into the stalked cell and entering into the S phase. The division process is centered around three master regulator proteins, DnaA, GcrA, and CtrA. DnaA and GcrA together drive the synthesis of proteins needed to complete DNA replication. CtrA controls the transcription of a diverse group of genes, which are required for essential morphological, metabolic, and cell cycle events.

Interactions and regulation (reference wiring, genes placed by orthology):
* Key: -> activation, -| inhibition, => induced expression, =| repressed expression, --- binding, -+- dissociation, ..> indirect effect, -/- lost interaction, ... state change.
* ACIU1J_01425 [pleC]/ACIU1J_07350 [pleC] -> ACIU1J_06080 [pleD] (phosphorylation)
* ACIU1J_01425 [pleC]/ACIU1J_07350 [pleC] -| ACIU1J_06085 [divK]/ACIU1J_18170 [divK] (dephosphorylation)
* ACIU1J_06085 [divK]/ACIU1J_18170 [divK] -| ACIU1J_17660 [cckA]
* ACIU1J_17660 [cckA] -> ACIU1J_20700 [chpT] (phosphorylation)
* ACIU1J_20700 [chpT] -> ctrA/ACIU1J_30390 [ctrA] (phosphorylation)
* ctrA/ACIU1J_30390 [ctrA] => ACIU1J_06085 [divK]/ACIU1J_18170 [divK]; ACIU1J_06630 [ftsQ]; ftsA; ACIU1J_06600 [ftsW]; ACIU1J_20795 [ccrM]; ACIU1J_06080 [pleD]
* dnaA => ACIU1J_22640 [dnaB]/ACIU1J_27585 [dnaB]
* the complex of clpP/ACIU1J_17325 [clpP] + clpX -| ctrA/ACIU1J_30390 [ctrA]

Genes:
* clpP (ACIU1J_07505): (GenBank) ATP-dependent Clp endopeptidase proteolytic subunit ClpP [K01358; EC 3.4.21.92]
* ACIU1J_17325: ATP-dependent Clp protease proteolytic subunit [K01358; EC 3.4.21.92]
* dnaA (ACIU1J_12875): (GenBank) chromosomal replication initiator protein DnaA [K02313]
* ACIU1J_22640: replicative DNA helicase [K02314; EC 5.6.2.3]
* ACIU1J_27585: replicative DNA helicase [K02314; EC 5.6.2.3]
* ACIU1J_06080: PleD family two-component system response regulator [K02488; EC 2.7.7.65]
* clpX (ACIU1J_07500): (GenBank) ATP-dependent Clp protease ATP-binding subunit ClpX [K03544]
* ACIU1J_06600: FtsW/RodA/SpoVE family cell cycle protein [K03588; EC 2.4.99.28]
* ACIU1J_06630: cell division protein FtsQ/DivIB [K03589]
* ftsA (ACIU1J_06635): (GenBank) cell division protein FtsA [K03590]
* ACIU1J_01425: ATP-binding protein [K07716; EC 2.7.13.3]
* ACIU1J_07350: PAS domain S-box protein [K07716; EC 2.7.13.3]
* ACIU1J_06085: response regulator [K11443]
* ACIU1J_18170: response regulator [K11443]
* rseP (ACIU1J_05055): (GenBank) RIP metalloprotease RseP [K11749; EC 3.4.24.-]
* ACIU1J_20795: site-specific DNA-methyltransferase [K13581; EC 2.1.1.72]
* ctrA (ACIU1J_20750): (GenBank) response regulator transcription factor CtrA [K13584]
* ACIU1J_30390: winged helix-turn-helix domain-containing protein [K13584]
* ACIU1J_17660: PAS domain S-box protein [K13587; EC 2.7.13.3]
* ACIU1J_20700: histidine phosphotransferase family protein [K13588]
